EMBL GEMs Bacillus gobiensis FJAT 4402: Cell Envelope Biosynthesis
Organism: Bacillus gobiensis FJAT 4402
57 reactions and 37 genes.
The model file names no subsystems; reactions are grouped by the subsystem or pathway that their identifiers have in BiGG, VMH, KEGG or MetaCyc, so a group may be only a fragment of its pathway.

- Acyl carrier protein + ATP + Octadecanoate (n-C18:0) -> AMP + Octadecanoyl-ACP (n-C18:0ACP) + Diphosphate in the cytosol. Acyl-[acyl-carrier-protein] synthetase  (n-C18:0) (EC 6.2.1.20), no gene assigned.
- 2 D-Alanine + ATP <-> ADP + D-Alanyl-D-alanine + H+ + Phosphate in the cytosol. D-alanine-D-alanine ligase (reversible) (EC 6.3.2.4), encoded by WP_053605672.1.
- D-Alanyl-D-alanine + ATP + UDP-N-acetylmuramoyl-L-alanyl-D-gamma-glutamyl-meso-2,6-diaminopimelate -> ADP + H+ + Phosphate + UDP-N-acetylmuramoyl-L-alanyl-D-glutamyl-meso-2,6-diaminopimeloyl-D-alanyl-D-alanine in the cytosol. UDP-N-acetylmuramoyl-L-alanyl-D-glutamyl-meso-2,6-diaminopimeloyl-D-alanyl-D-alanine synthetase (EC 6.3.2.10), encoded by WP_053605673.1.
- Undecaprenyl phosphate + UDP-N-acetylmuramoyl-L-alanyl-D-glutamyl-meso-2,6-diaminopimeloyl-D-alanyl-D-alanine -> Undecaprenyl-diphospho-N-acetylmuramoyl-L-alanyl-D-glutamyl-meso-2,6-diaminopimeloyl-D-alanyl-D-alanine + UMP in the cytosol. Phospho-N-acetylmuramoyl-pentapeptide-transferase (meso-2,6-diaminopimelate) (EC 2.7.8.13), encoded by WP_053602715.1.
- UDP-N-acetyl-D-glucosamine + Undecaprenyl-diphospho-N-acetylmuramoyl-L-alanyl-D-glutamyl-meso-2,6-diaminopimeloyl-D-alanyl-D-alanine -> H+ + Undecaprenyl-diphospho-N-acetylmuramoyl-(N-acetylglucosamine)-L-ala-D-glu-meso-2,6-diaminopimeloyl-D-ala-D-ala + UDP in the cytosol. UDP-N-acetylglucosamine-N-acetylmuramyl-(pentapeptide)pyrophosphoryl-undecaprenol N-acetylglucosamine transferase (EC 2.4.1.227), encoded by WP_053602495.1 or WP_053602718.1.
- Undecaprenyl-diphospho-N-acetylmuramoyl-(N-acetylglucosamine)-L-ala-D-glu-meso-2,6-diaminopimeloyl-D-ala-D-ala [cytosol] <-> Undecaprenyl-diphospho-N-acetylmuramoyl-(N-acetylglucosamine)-L-ala-D-glu-meso-2,6-diaminopimeloyl-D-ala-D-ala [extracellular space]. PBP substrate translocator, encoded by WP_053602721.1.
- Two linked disacharide pentapeptide murein units (uncrosslinked, middle of chain) + Undecaprenyl-diphospho-N-acetylmuramoyl-(N-acetylglucosamine)-L-ala-D-glu-meso-2,6-diaminopimeloyl-D-ala-D-ala -> H+ + Three linked disacharide pentapeptide murein units (uncrosslinked, middle of chain) + Undecaprenyl diphosphate in the extracellular space. Murein polymerizing transglycosylase 2 (three linked units), encoded by WP_082363826.1.
- Three linked disacharide pentapeptide murein units (uncrosslinked, middle of chain) -> 2 D-Alanine + Three disacharide linked murein units (pentapeptide crosslinked tetrapeptide (A2pm->D-ala) tetrapeptide corsslinked tetrapeptide (A2pm->D-ala)) (middle of chain) in the extracellular space. Murein crosslinking transpeptidase 1A:(A2pm->D-ala) (periplasm), encoded by WP_082363826.1.
- H2O + Three disacharide linked murein units (pentapeptide crosslinked tetrapeptide (A2pm->D-ala) tetrapeptide corsslinked tetrapeptide (A2pm->D-ala)) (middle of chain) -> D-Alanine + Three disacharide linked murein units (tetrapeptide crosslinked tetrapeptide (A2pm->D-ala) & tetrapeptide corsslinked tetrapeptide (A2pm->D-ala)) (middle of chain) in the extracellular space. Murein D,D-carboxypeptidase (murein5px4px4p) (periplasm) (EC 3.4.16.4), encoded by WP_053603239.1.
- 2 Undecaprenyl-diphospho-N-acetylmuramoyl-(N-acetylglucosamine)-L-ala-D-glu-meso-2,6-diaminopimeloyl-D-ala-D-ala -> 2 H+ + Two linked disacharide pentapeptide murein units (uncrosslinked, middle of chain) + 2 Undecaprenyl diphosphate in the extracellular space. Murein polymerizing transglycosylase, encoded by WP_082363826.1.
- Two linked disacharide pentapeptide murein units (uncrosslinked, middle of chain) -> D-Alanine + Two disacharide linked murein units, pentapeptide crosslinked tetrapeptide (A2pm->D-ala) (middle of chain) in the extracellular space. Murein crosslinking transpeptidase 1A:(A2pm->D-ala) (periplasm), encoded by WP_082363826.1.
- H2O + Two disacharide linked murein units, pentapeptide crosslinked tetrapeptide (A2pm->D-ala) (middle of chain) -> D-Alanine + Two disacharide linked murein units, tetrapeptide corsslinked tetrapeptide (A2pm->D-ala) (middle of chain) in the extracellular space. Murein D,D-carboxypeptidase (murein5px4p) (periplasm) (EC 3.4.16.4), encoded by WP_053603239.1.
- Two linked disacharide pentapeptide murein units (uncrosslinked, middle of chain) -> D-Alanyl-D-alanine + Two disacharide linked murein units, pentapeptide corsslinked tripeptide (A2pm->A2pm) (middle of chain) in the extracellular space. Murein crosslinking transpeptidase 1B:(A2pm->A2pm) (periplasm), encoded by WP_082363826.1.
- H2O + Two linked disacharide pentapeptide murein units (uncrosslinked, middle of chain) -> D-Alanine + Two linked disacharide pentapeptide and tetrapeptide murein units (uncrosslinked, middle of chain) in the extracellular space. Murein D,D-carboxypeptidase (murein5p5p) (periplasm) (EC 3.4.16.4), encoded by WP_053603239.1.
- H2O + Two linked disacharide pentapeptide and tetrapeptide murein units (uncrosslinked, middle of chain) -> D-Alanine + Two linked disacharide tetrapeptide murein units (uncrosslinked, middle of chain) in the extracellular space. Murein D,D-carboxypeptidase (murein5p4p) (periplasm) (EC 3.4.16.4), encoded by WP_053603239.1.
- Ethanolamine -> Acetaldehyde + Ammonium in the cytosol. Ethanolamine ammonia-lyase (EC 4.3.1.7), no gene assigned.
- H2O + Tetradecanoyl-CoA (n-C14:0CoA) -> CoA + H+ + Tetradecanoate (n-C14:0) in the cytosol. Fatty-acid-CoA thioesterase (tetradecanoate) (EC 3.1.2.2), encoded by WP_053602571.1.
- Acyl carrier protein + ATP + Tetradecanoate (n-C14:0) -> AMP + Myristoyl-ACP (n-C14:0ACP) + Diphosphate in the cytosol. Acyl-[acyl-carrier-protein] synthetase (n-C14:0) (EC 6.2.1.20), no gene assigned.
- H2O + Palmitoyl-CoA (n-C16:0CoA) -> CoA + H+ + Hexadecanoate (n-C16:0) in the cytosol. Fatty-acid-CoA thioesterase (hexadecanoate) (EC 3.1.2.22), encoded by WP_053602571.1.
- Acyl carrier protein + ATP + Hexadecanoate (n-C16:0) -> AMP + Palmitoyl-ACP (n-C16:0ACP) + Diphosphate in the cytosol. Acyl-[acyl-carrier-protein] synthetase  (n-C16:0) (EC 6.2.1.20), no gene assigned.
- H2O + Octanoyl-CoA (n-C8:0CoA) -> CoA + H+ + Octanoate (n-C8:0) in the cytosol. Fatty-acid-CoA thioesterase (octanoate), no gene assigned.
- ATP [cytosol] + CoA [cytosol] + H+ [periplasm] + Tetradecenoate (n-C14:1) [periplasm] -> AMP [cytosol] + H+ [cytosol] + Diphosphate [cytosol] + Tetradecenoyl-CoA (n-C14:1CoA) [cytosol]. Fatty-acid-CoA ligase (tetradecenoate transport via vectoral Co-A coupling), no gene assigned.
- H2O + Tetradecenoyl-CoA (n-C14:1CoA) -> CoA + H+ + Tetradecenoate (n-C14:1) in the cytosol. Fatty-acid-CoA thioesterase (tetradecenoate), no gene assigned.
- ATP [cytosol] + CoA [cytosol] + H+ [periplasm] + Hexadecenoate (n-C16:1) [periplasm] -> AMP [cytosol] + H+ [cytosol] + Hexadecenoyl-CoA (n-C16:1CoA) [cytosol] + Diphosphate [cytosol]. Fatty-acid-CoA ligase (hexadecenoate transport via vectoral Co-A coupling), no gene assigned.
- H2O + Hexadecenoyl-CoA (n-C16:1CoA) -> CoA + H+ + Hexadecenoate (n-C16:1) in the cytosol. Fatty-acid-CoA thioesterase (hexadecenoate), encoded by WP_053602571.1.
- ATP [cytosol] + CoA [cytosol] + H+ [periplasm] + Octadecenoate (n-C18:1) [periplasm] -> AMP [cytosol] + H+ [cytosol] + Octadecenoyl-CoA (n-C18:1CoA) [cytosol] + Diphosphate [cytosol]. Fatty-acid-CoA ligase (octadecenoate transport via vectoral Co-A coupling), no gene assigned.
- H2O + Octadecenoyl-CoA (n-C18:1CoA) -> CoA + H+ + Octadecenoate (n-C18:1) in the cytosol. Fatty-acid-CoA thioesterase (octadecenoate), no gene assigned.
- Acyl carrier protein + ATP + Octadecenoate (n-C18:1) -> AMP + Cis-octadec-11-enoyl-[acyl-carrier protein] (n-C18:1) + Diphosphate in the cytosol. Acyl-[acyl-carrier-protein] synthetase  (n-C18:1), no gene assigned.
- Acetyl-CoA + D-Glucosamine 1-phosphate -> N-Acetyl-D-glucosamine 1-phosphate + CoA + H+ in the cytosol. Glucosamine-1-phosphate N-acetyltransferase (EC 2.3.1.157), encoded by WP_053605109.1.
- N-Acetyl-D-glucosamine 1-phosphate + H+ + UTP -> Diphosphate + UDP-N-acetyl-D-glucosamine in the cytosol. UDP-N-acetylglucosamine diphosphorylase (EC 2.7.7.23), encoded by WP_053605109.1.
- Phosphoenolpyruvate + UDP-N-acetyl-D-glucosamine -> Phosphate + UDP-N-acetyl-3-O-(1-carboxyvinyl)-D-glucosamine in the cytosol. UDP-N-acetylglucosamine 1-carboxyvinyltransferase (EC 2.5.1.7), encoded by WP_053604532.1 or WP_053604567.1.
- H+ + NADPH + UDP-N-acetyl-3-O-(1-carboxyvinyl)-D-glucosamine -> NADP+ + UDP-N-acetylmuramate in the cytosol. UDP-N-acetylenolpyruvoylglucosamine reductase (EC 1.3.1.98), encoded by WP_053602719.1.
- L-Alanine + ATP + UDP-N-acetylmuramate -> ADP + H+ + Phosphate + UDP-N-acetylmuramoyl-L-alanine in the cytosol. UDP-N-acetylmuramoyl-L-alanine synthetase (EC 6.3.2.8), encoded by WP_053603826.1.
- ATP + D-Glutamate + UDP-N-acetylmuramoyl-L-alanine -> ADP + H+ + Phosphate + UDP-N-acetylmuramoyl-L-alanyl-D-glutamate in the cytosol. UDP-N-acetylmuramoyl-L-alanyl-D-glutamate synthetase (EC 6.3.2.9), encoded by WP_053602716.1.
- Meso-2,6-Diaminoheptanedioate + ATP + UDP-N-acetylmuramoyl-L-alanyl-D-glutamate -> ADP + H+ + Phosphate + UDP-N-acetylmuramoyl-L-alanyl-D-gamma-glutamyl-meso-2,6-diaminopimelate in the cytosol. UDP-N-acetylmuramoyl-L-alanyl-D-glutamyl-meso-2,6-diaminopimelate synthetase (EC 6.3.2.13), encoded by WP_053602714.1 or WP_053603760.1.
- CTP + D-Glucose 1-phosphate + H+ <-> Diphosphate + CDP-glucose in the cytosol. Alpha-D-glucose cytidylyltransferase (EC 2.7.7.33), encoded by WP_053605532.1.
- CDP-glucose -> H2O + CDP-4-dehydro-6-deoxy-D-glucose in the cytosol. CDP glucose 4 6 dehydratase (EC 4.2.1.45), no gene assigned.
- H+ + NADH + CDP-4-dehydro-6-deoxy-D-glucose -> H2O + NAD+ + CDP-4-dehydro-3-6-dideoxy-D-glucose in the cytosol. CDP 4 dehydro 6 deoxyglucose reductase, no gene assigned.
- H+ + NADH + CDP-4-dehydro-3-6-dideoxy-D-glucose -> NAD+ + CDP-abequose in the cytosol. CDP abequose synthase, no gene assigned.
- CDP-abequose + Undecaprenyl diphosphate galactose-rhamnose-mannose -> CDP + H+ + Undecaprenyl diphosphate galactose-rhamnose-mannose-abequose in the cytosol. Abequosyl transferase, no gene assigned.
- Acetyl-CoA + Undecaprenyl diphosphate galactose-rhamnose-mannose-abequose -> CoA + Undecaprenyl diphosphate galactose-rhamnose-mannose-abequose-acetyl in the cytosol. O-antigen Acetyl-Transferase, no gene assigned.
- DTTP + D-Glucose 1-phosphate + H+ -> DTDPglucose + Diphosphate in the cytosol. Glucose-1-phosphate thymidylyltransferase (EC 2.7.7.24), encoded by WP_053603534.1 or WP_053605532.1.
- DTDPglucose -> DTDP-4-dehydro-6-deoxy-D-glucose + H2O in the cytosol. DTDPglucose 4,6-dehydratase (EC 4.2.1.46), encoded by WP_053603535.1 or WP_053603923.1 or WP_053604252.1.
- DTDP-4-dehydro-6-deoxy-D-glucose -> DTDP-4-dehydro-6-deoxy-L-mannose in the cytosol. DTDP-4-dehydrorhamnose 3,5-epimerase (EC 5.1.3.13), no gene assigned.
- DTDP-4-dehydro-6-deoxy-L-mannose + H+ + NADPH -> DTDP-L-rhamnose + NADP+ in the cytosol. DTDP-4-dehydrorhamnose reductase (EC 1.1.1.133), encoded by WP_053603031.1.
- DTDP-L-rhamnose + Undecaprenyl diphosphate galactose -> DTDP + H+ + Undecaprenyl diphosphate galactose-rhamnose in the cytosol. Rhamnosyl transferase, no gene assigned.
- GDP-D-mannose + Undecaprenyl diphosphate galactose-rhamnose -> GDP + H+ + Undecaprenyl diphosphate galactose-rhamnose-mannose in the cytosol. Mannosyl transferase, no gene assigned.
- D-Glucose 1-phosphate + H+ + UTP -> Diphosphate + UDPglucose in the cytosol. UTP-glucose-1-phosphate uridylyltransferase (irreversible) (EC 2.7.7.9), encoded by WP_053604327.1 or WP_053604465.1.
- H2O + 2 NAD+ + UDPglucose -> 3 H+ + 2 NADH + UDP-D-glucuronate in the cytosol. UDPglucose 6-dehydrogenase (EC 1.1.1.22), encoded by WP_053603703.1 or WP_098945244.1.
- D-Fructose 6-phosphate + L-Glutamine -> D-Glucosamine 6-phosphate + L-Glutamate in the cytosol. Glutamine-fructose-6-phosphate transaminase (EC 2.6.1.16), encoded by WP_053604175.1 or WP_053605240.1 or WP_053605251.1.
- D-Glucosamine 1-phosphate <-> D-Glucosamine 6-phosphate in the cytosol. Phosphoglucosamine mutase (EC 5.4.2.10), encoded by WP_053605250.1.
- D-Glutamate <-> L-Glutamate in the cytosol. Glutamate racemase (EC 5.1.1.3), encoded by WP_053603723.1 or WP_053605638.1.
- GDP + H+ + D-Mannose 1-phosphate -> GDP-D-mannose + Phosphate in the cytosol. Mannose-1-phosphate guanylyltransferase (GDP) (EC 2.7.7.22), encoded by WP_053604443.1 or WP_053604458.1.
- H2O + Two linked disacharide pentapeptide and tripeptide murein units (uncrosslinked, middle of chain) -> D-Alanine + Two linked disacharide tetrapeptide and tripeptide murein units (uncrosslinked, middle of chain) in the extracellular space. Murein D,D-carboxypeptidase (murein5p3p) (periplasm) (EC 3.4.16.4), encoded by WP_053603239.1.
- H2O + 1D-myo-Inositol 1-phosphate -> Myo-Inositol + Phosphate in the cytosol. Myo-inositol 1-phosphatase (EC 3.1.3.25), encoded by WP_053602679.1.
- H2O + Undecaprenyl diphosphate -> H+ + Phosphate + Undecaprenyl phosphate in the cytosol. Undecaprenyl-diphosphatase, encoded by WP_053603950.1.
- 2 H+ + Undecaprenyl phosphate + UDPgalactose -> UMP + Undecaprenyl diphosphate galactose in the cytosol. Undecaprenol-phosphate galactosephosphotransferase, no gene assigned.

Genes: WP_053605672.1, WP_053602571.1, WP_053605109.1, WP_053605532.1, WP_053603534.1, WP_053604327.1, WP_053604465.1, WP_053604175.1, WP_053605240.1, WP_053605251.1, WP_053603723.1, WP_053605638.1, WP_053604443.1, WP_053604458.1, WP_082363826.1, WP_053603239.1, WP_053602679.1, WP_053602715.1, WP_053605250.1, WP_053603031.1, WP_053603535.1, WP_053603923.1, WP_053604252.1, WP_053602714.1, WP_053603760.1, WP_053602721.1, WP_053604532.1, WP_053604567.1, WP_053602495.1, WP_053602718.1, WP_053602716.1, WP_053603826.1, WP_053602719.1, WP_053603950.1, WP_053603703.1, WP_098945244.1, WP_053605673.1